Organism: Olea europaea
Source: MapMan bin assignment (PLAZA 5.0)

Genes assigned to this bin (7):
Oeu012294.1, Oeu012295.1, Oeu027647.1, Oeu038142.1, Oeu038144.2, Oeu050495.1, Oeu052199.1

MapMan bin: Protein homeostasis > proteolysis > metallopeptidase activities > aminopeptidase activities > M17-class leucyl aminopeptidase (LAP)
Identifier: 19.4.5.6.3
Parent bin: Protein homeostasis > proteolysis > metallopeptidase activities > aminopeptidase activities
